Purine nucleoside salvage in Daejeonella rubra

Class: Purine metabolism. Proteins placed by automatic annotation (unreviewed entries).

Other members. Genes: SAMN05421813_11314 (A0A1G9TGL9)
